7-cyano-7-deazaguanine biosynthesis in Planomicrobium soli

Class: Purine metabolism. Proteins placed by automatic annotation (unreviewed entries).

Member: 6-carboxytetrahydropterin synthase (EC 4.1.2.50). Genes: B0H99_1127 (A0A2P8GAQ8)
  7,8-dihydroneopterin 3'-triphosphate + H2O = 6-carboxy-5,6,7,8-tetrahydropterin + triphosphate + acetaldehyde + 2 H(+) [RHEA:27966]
Member: 7-carboxy-7-deazaguanine synthase (EC 4.3.99.3). Genes: queE (B0H99_1128, A0A2P8GAQ3)
  6-carboxy-5,6,7,8-tetrahydropterin + H(+) = 7-carboxy-7-carbaguanine + NH4(+) [RHEA:27974]
Member: 7-cyano-7-deazaguanine synthase (EC 6.3.4.20). Genes: queC (B0H99_1126, A0A2P8GAP5)
  7-carboxy-7-carbaguanine + NH4(+) + 2 ATP = 7-cyano-7-carbaguanine + 2 AMP + 2 diphosphate + 2 H(+) [RHEA:27982]
